Organism: Leptospira koniambonensis. Proteins placed by automatic annotation (unreviewed entries).

Sub-pathway: CMP-3-deoxy-D-manno-octulosonate from 3-deoxy-D-manno-octulosonate and CTP
Step 1 of 1: 3-deoxy-manno-octulosonate cytidylyltransferase (EC 2.7.7.38). Genes: kdsB (EHQ52_05220, A0A4R9J7V7)
  3-deoxy-alpha-D-manno-oct-2-ulosonate + CTP = CMP-3-deoxy-beta-D-manno-octulosonate + diphosphate [RHEA:23448]

Pathway: CMP-3-deoxy-D-manno-octulosonate biosynthesis (nucleotide-sugar biosynthesis) in Leptospira koniambonensis.
